A KEGG organism pathway
Organism: Ovis aries (sheep) (Eukaryotes > Animals > Mammals > Artiodactyla)
Projected from a reference pathway through KEGG orthologs, so not all of it need apply to this organism.

## Reactions
  Naphthalene => (1S,2R)-Naphthalene 1,2-oxide + (1R,2S)-Naphthalene 1,2-oxide. Naphthalene + NADPH + Oxygen + H+ <=> (1R,2S)-Naphthalene 1,2-oxide + NADP+ + H2O (R07000, EC 1.14.14.1, 1.14.14.-). Catalysed by cytochrome P450 family 1 subfamily A1: CYP1A1 (100170113); cytochrome P450 family 1 subfamily A2: 101109214; cytochrome P450 family 2 subfamily E1: CYP2E1 (100568285); cytochrome P450 family 2 subfamily F: 101121539; cytochrome P450 family 2 subfamily S1: 101122545.
  (1R,2S)-Naphthalene 1,2-oxide => (1R)-Hydroxy-(2R)-glutathionyl-1,2-dihydronaphthalene. (1R,2S)-Naphthalene 1,2-oxide + Glutathione <=> (1R)-Hydroxy-(2R)-glutathionyl-1,2-dihydronaphthalene (R07002, EC 2.5.1.18). Catalysed by glutathione S-transferase: 100037663, GSTA1 (100141301), MGST1 (101103462), 101106720, 101106976, 101107232, 101107401, 101107831, 101108092, 101108705, 101111397, 101111664, MGST3 (101112365), 101115083, 101115496, 101115543, MGST2 (101115574), 101116273, 101118990, 106990219, 114108595, 114108708, 114116333, 121817434, GSTA1-1 (443054); prostaglandin-H2 D-isomerase / glutathione transferase: HPGDS (101116145); glutathione S-transferase kappa 1: GSTK1 (101114517); glutathione S-transferase P: 101120874, 105607169.
  (1R,2S)-Naphthalene 1,2-oxide => 1,2-Dihydronaphthalene-1,2-diol. (1R,2S)-Naphthalene 1,2-oxide + H2O <=> 1,2-Dihydronaphthalene-1,2-diol (R07013, EC 3.3.2.9). Catalysed by microsomal epoxide hydrolase: EPHX1 (101111038).
  1,2-Dihydronaphthalene-1,2-diol => Naphthalene-1,2-diol. 1,2-Dihydronaphthalene-1,2-diol + NADP+ <=> Naphthalene-1,2-diol + NADPH + H+ (R07015, EC 1.3.1.20). Catalysed by dihydrodiol dehydrogenase / D-xylose 1-dehydrogenase (NADP): DHDH (101103175).
  (1S,2R)-Naphthalene 1,2-oxide => (1R)-Glutathionyl-(2R)-hydroxy-1,2-dihydronaphthalene. (1S,2R)-Naphthalene 1,2-oxide + Glutathione <=> (1R)-Glutathionyl-(2R)-hydroxy-1,2-dihydronaphthalene (R07003, EC 2.5.1.18). Catalysed by glutathione S-transferase: 100037663, GSTA1, MGST1, 101106720, 101106976, 101107232, 101107401, 101107831, 101108092, 101108705, 101111397, 101111664, MGST3, 101115083, 101115496, 101115543, MGST2, 101116273, 101118990, 106990219, 114108595, 114108708, 114116333, 121817434, GSTA1-1; prostaglandin-H2 D-isomerase / glutathione transferase: HPGDS; glutathione S-transferase kappa 1: GSTK1; glutathione S-transferase P: 101120874, 105607169.
  (1S,2R)-Naphthalene 1,2-oxide => (1S)-Hydroxy-(2S)-glutathionyl-1,2-dihydronaphthalene. (1S,2R)-Naphthalene 1,2-oxide + Glutathione <=> (1S)-Hydroxy-(2S)-glutathionyl-1,2-dihydronaphthalene (R07004, EC 2.5.1.18). Catalysed by glutathione S-transferase: 100037663, GSTA1, MGST1, 101106720, 101106976, 101107232, 101107401, 101107831, 101108092, 101108705, 101111397, 101111664, MGST3, 101115083, 101115496, 101115543, MGST2, 101116273, 101118990, 106990219, 114108595, 114108708, 114116333, 121817434, GSTA1-1; prostaglandin-H2 D-isomerase / glutathione transferase: HPGDS; glutathione S-transferase kappa 1: GSTK1; glutathione S-transferase P: 101120874, 105607169.
  (1S,2R)-Naphthalene 1,2-oxide => 1,2-Dihydronaphthalene-1,2-diol. (1S,2R)-Naphthalene 1,2-oxide + H2O <=> 1,2-Dihydronaphthalene-1,2-diol (R07014, EC 3.3.2.9). Catalysed by microsomal epoxide hydrolase: EPHX1.
  Naphthalene => (1S,2R)-Naphthalene 1,2-oxide + (1R,2S)-Naphthalene 1,2-oxide. Naphthalene + NADPH + Oxygen + H+ <=> (1S,2R)-Naphthalene 1,2-oxide + NADP+ + H2O (R07001, EC 1.14.14.1, 1.14.14.-). Catalysed by cytochrome P450 family 1 subfamily A1: CYP1A1; cytochrome P450 family 1 subfamily A2: 101109214; cytochrome P450 family 2 subfamily E1: CYP2E1; cytochrome P450 family 2 subfamily F: 101121539; cytochrome P450 family 2 subfamily S1: 101122545.
  1-Nitronaphthalene => 1-Nitronaphthalene-5,6-oxide + 1-Nitronaphthalene-7,8-oxide. 1-Nitronaphthalene + NADPH + Oxygen + H+ <=> 1-Nitronaphthalene-7,8-oxide + NADP+ + H2O (R07021, EC 1.14.14.1, 1.14.14.-). Catalysed by cytochrome P450 family 1 subfamily A1: CYP1A1; cytochrome P450 family 1 subfamily A2: 101109214; cytochrome P450 family 2 subfamily E1: CYP2E1.
  1-Nitronaphthalene-7,8-oxide => 1-Nitro-7-hydroxy-8-glutathionyl-7,8-dihydronaphthalene. 1-Nitronaphthalene-7,8-oxide + Glutathione <=> 1-Nitro-7-hydroxy-8-glutathionyl-7,8-dihydronaphthalene (R07023, EC 2.5.1.18). Catalysed by glutathione S-transferase: 100037663, GSTA1, MGST1, 101106720, 101106976, 101107232, 101107401, 101107831, 101108092, 101108705, 101111397, 101111664, MGST3, 101115083, 101115496, 101115543, MGST2, 101116273, 101118990, 106990219, 114108595, 114108708, 114116333, 121817434, GSTA1-1; prostaglandin-H2 D-isomerase / glutathione transferase: HPGDS; glutathione S-transferase kappa 1: GSTK1; glutathione S-transferase P: 101120874, 105607169.
  1-Nitronaphthalene-7,8-oxide => 1-Nitro-7-glutathionyl-8-hydroxy-7,8-dihydronaphthalene. 1-Nitronaphthalene-7,8-oxide + Glutathione <=> 1-Nitro-7-glutathionyl-8-hydroxy-7,8-dihydronaphthalene (R07024, EC 2.5.1.18). Catalysed by glutathione S-transferase: 100037663, GSTA1, MGST1, 101106720, 101106976, 101107232, 101107401, 101107831, 101108092, 101108705, 101111397, 101111664, MGST3, 101115083, 101115496, 101115543, MGST2, 101116273, 101118990, 106990219, 114108595, 114108708, 114116333, 121817434, GSTA1-1; prostaglandin-H2 D-isomerase / glutathione transferase: HPGDS; glutathione S-transferase kappa 1: GSTK1; glutathione S-transferase P: 101120874, 105607169.
  1-Nitronaphthalene-5,6-oxide => 1-Nitro-5-hydroxy-6-glutathionyl-5,6-dihydronaphthalene. 1-Nitronaphthalene-5,6-oxide + Glutathione <=> 1-Nitro-5-hydroxy-6-glutathionyl-5,6-dihydronaphthalene (R07025, EC 2.5.1.18). Catalysed by glutathione S-transferase: 100037663, GSTA1, MGST1, 101106720, 101106976, 101107232, 101107401, 101107831, 101108092, 101108705, 101111397, 101111664, MGST3, 101115083, 101115496, 101115543, MGST2, 101116273, 101118990, 106990219, 114108595, 114108708, 114116333, 121817434, GSTA1-1; prostaglandin-H2 D-isomerase / glutathione transferase: HPGDS; glutathione S-transferase kappa 1: GSTK1; glutathione S-transferase P: 101120874, 105607169.
  1-Nitronaphthalene-5,6-oxide => 1-Nitro-5-glutathionyl-6-hydroxy-5,6-dihydronaphthalene. 1-Nitronaphthalene-5,6-oxide + Glutathione <=> 1-Nitro-5-glutathionyl-6-hydroxy-5,6-dihydronaphthalene (R07026, EC 2.5.1.18). Catalysed by glutathione S-transferase: 100037663, GSTA1, MGST1, 101106720, 101106976, 101107232, 101107401, 101107831, 101108092, 101108705, 101111397, 101111664, MGST3, 101115083, 101115496, 101115543, MGST2, 101116273, 101118990, 106990219, 114108595, 114108708, 114116333, 121817434, GSTA1-1; prostaglandin-H2 D-isomerase / glutathione transferase: HPGDS; glutathione S-transferase kappa 1: GSTK1; glutathione S-transferase P: 101120874, 105607169.
  1-Nitronaphthalene-5,6-oxide => 1-Nitro-5,6-dihydroxy-dihydronaphthalene. 1-Nitronaphthalene-5,6-oxide + H2O <=> 1-Nitro-5,6-dihydroxy-dihydronaphthalene (R07027, EC 3.3.2.9). Catalysed by microsomal epoxide hydrolase: EPHX1.
  1-Nitronaphthalene => 1-Nitronaphthalene-5,6-oxide + 1-Nitronaphthalene-7,8-oxide. 1-Nitronaphthalene + NADPH + Oxygen + H+ <=> 1-Nitronaphthalene-5,6-oxide + NADP+ + H2O (R07022, EC 1.14.14.1, 1.14.14.-). Catalysed by cytochrome P450 family 1 subfamily A1: CYP1A1; cytochrome P450 family 1 subfamily A2: 101109214; cytochrome P450 family 2 subfamily E1: CYP2E1.
  Bromobenzene => Bromobenzene-3,4-oxide. Bromobenzene + NADPH + Oxygen + H+ <=> Bromobenzene-3,4-oxide + NADP+ + H2O (R07066, EC 1.14.14.-). Catalysed by cytochrome P450 family 2 subfamily E1: CYP2E1.
  Bromobenzene-3,4-oxide => 3,4-Dihydro-3-hydroxy-4-S-glutathionyl bromobenzene. Bromobenzene-3,4-oxide + Glutathione <=> 3,4-Dihydro-3-hydroxy-4-S-glutathionyl bromobenzene (R07069, EC 2.5.1.18). Catalysed by glutathione S-transferase: 100037663, GSTA1, MGST1, 101106720, 101106976, 101107232, 101107401, 101107831, 101108092, 101108705, 101111397, 101111664, MGST3, 101115083, 101115496, 101115543, MGST2, 101116273, 101118990, 106990219, 114108595, 114108708, 114116333, 121817434, GSTA1-1; prostaglandin-H2 D-isomerase / glutathione transferase: HPGDS; glutathione S-transferase kappa 1: GSTK1; glutathione S-transferase P: 101120874, 105607169.
  Bromobenzene-3,4-oxide => Bromobenzene-3,4-dihydrodiol. Bromobenzene-3,4-oxide + H2O <=> Bromobenzene-3,4-dihydrodiol (R07071, EC 3.3.2.9). Catalysed by microsomal epoxide hydrolase: EPHX1.
  4-Bromophenol => 4-Bromophenol-2,3-epoxide. 4-Bromophenol + NADPH + Oxygen + H+ <=> 4-Bromophenol-2,3-epoxide + NADP+ + H2O (R07075, EC 1.14.14.-). Catalysed by cytochrome P450 family 2 subfamily E1: CYP2E1.
  Bromobenzene => Bromobenzene-2,3-oxide. Bromobenzene + NADPH + Oxygen + H+ <=> Bromobenzene-2,3-oxide + NADP+ + H2O (R07068, EC 1.14.14.-). Catalysed by cytochrome P450 family 2 subfamily E1: CYP2E1.
  Bromobenzene-2,3-oxide => 2,3-Dihydro-2-S-glutathionyl-3-hydroxy bromobenzene. Bromobenzene-2,3-oxide + Glutathione <=> 2,3-Dihydro-2-S-glutathionyl-3-hydroxy bromobenzene (R07070, EC 2.5.1.18). Catalysed by glutathione S-transferase: 100037663, GSTA1, MGST1, 101106720, 101106976, 101107232, 101107401, 101107831, 101108092, 101108705, 101111397, 101111664, MGST3, 101115083, 101115496, 101115543, MGST2, 101116273, 101118990, 106990219, 114108595, 114108708, 114116333, 121817434, GSTA1-1; prostaglandin-H2 D-isomerase / glutathione transferase: HPGDS; glutathione S-transferase kappa 1: GSTK1; glutathione S-transferase P: 101120874, 105607169.
  Bromobenzene-2,3-oxide => Bromobenzene-2,3-dihydrodiol. Bromobenzene-2,3-oxide + H2O <=> Bromobenzene-2,3-dihydrodiol (R07072, EC 3.3.2.9). Catalysed by microsomal epoxide hydrolase: EPHX1.
  Benzo[a]pyrene => Benzo[a]pyrene-4,5-oxide + Benzo[a]pyrene-9,10-oxide + Benzo[a]pyrene-7,8-oxide. Benzo[a]pyrene + NADPH + Oxygen + H+ <=> Benzo[a]pyrene-9,10-oxide + NADP+ + H2O (R07079, EC 1.14.14.1). Catalysed by cytochrome P450 family 1 subfamily A1: CYP1A1; cytochrome P450 family 1 subfamily B1: 101119706.
  Benzo[a]pyrene-7,8-oxide => Benzo[a]pyrene-7,8-dihydrodiol. Benzo[a]pyrene-7,8-oxide + H2O <=> Benzo[a]pyrene-7,8-dihydrodiol (R07082, EC 3.3.2.9). Catalysed by microsomal epoxide hydrolase: EPHX1.
  Benzo[a]pyrene-7,8-dihydrodiol => 7,8-Dihydro-7-hydroxy-8-S-glutathionyl-benzo[a]pyrene. Benzo[a]pyrene-7,8-dihydrodiol + Glutathione <=> 7,8-Dihydro-7-hydroxy-8-S-glutathionyl-benzo[a]pyrene + H2O (R07084, EC 2.5.1.18). Catalysed by glutathione S-transferase: 100037663, GSTA1, MGST1, 101106720, 101106976, 101107232, 101107401, 101107831, 101108092, 101108705, 101111397, 101111664, MGST3, 101115083, 101115496, 101115543, MGST2, 101116273, 101118990, 106990219, 114108595, 114108708, 114116333, 121817434, GSTA1-1; prostaglandin-H2 D-isomerase / glutathione transferase: HPGDS; glutathione S-transferase kappa 1: GSTK1; glutathione S-transferase P: 101120874, 105607169.
  Benzo[a]pyrene-7,8-dihydrodiol => Benzo[a]pyrene-7,8-dihydrodiol-9,10-oxide. Benzo[a]pyrene-7,8-dihydrodiol + NADPH + Oxygen + H+ <=> Benzo[a]pyrene-7,8-dihydrodiol-9,10-oxide + NADP+ + H2O (R07085, EC 1.14.14.1). Catalysed by cytochrome P450 family 1 subfamily A1: CYP1A1; cytochrome P450 family 1 subfamily B1: 101119706.
  9-Hydroxybenzo[a]pyrene => 9-Hydroxybenzo[a]pyrene-4,5-oxide. 9-Hydroxybenzo[a]pyrene + NADPH + Oxygen + H+ <=> 9-Hydroxybenzo[a]pyrene-4,5-oxide + NADP+ + H2O (R07087, EC 1.14.14.1). Catalysed by cytochrome P450 family 1 subfamily A1: CYP1A1; cytochrome P450 family 1 subfamily B1: 101119706.
  Benzo[a]pyrene-4,5-oxide => 4,5-Dihydro-4-hydroxy-5-S-glutathionyl-benzo[a]pyrene. Benzo[a]pyrene-4,5-oxide + Glutathione <=> 4,5-Dihydro-4-hydroxy-5-S-glutathionyl-benzo[a]pyrene (R07083, EC 2.5.1.18). Catalysed by glutathione S-transferase: 100037663, GSTA1, MGST1, 101106720, 101106976, 101107232, 101107401, 101107831, 101108092, 101108705, 101111397, 101111664, MGST3, 101115083, 101115496, 101115543, MGST2, 101116273, 101118990, 106990219, 114108595, 114108708, 114116333, 121817434, GSTA1-1; prostaglandin-H2 D-isomerase / glutathione transferase: HPGDS; glutathione S-transferase kappa 1: GSTK1; glutathione S-transferase P: 101120874, 105607169.
  Benzo[a]pyrene => Benzo[a]pyrene-4,5-oxide + Benzo[a]pyrene-9,10-oxide + Benzo[a]pyrene-7,8-oxide. Benzo[a]pyrene + NADPH + Oxygen + H+ <=> Benzo[a]pyrene-7,8-oxide + NADP+ + H2O (R07080, EC 1.14.14.1). Catalysed by cytochrome P450 family 1 subfamily A1: CYP1A1; cytochrome P450 family 1 subfamily B1: 101119706.
  Benzo[a]pyrene => Benzo[a]pyrene-4,5-oxide + Benzo[a]pyrene-9,10-oxide + Benzo[a]pyrene-7,8-oxide. Benzo[a]pyrene + NADPH + Oxygen + H+ <=> Benzo[a]pyrene-4,5-oxide + NADP+ + H2O (R07081, EC 1.14.14.1). Catalysed by cytochrome P450 family 1 subfamily A1: CYP1A1; cytochrome P450 family 1 subfamily B1: 101119706.
  1,1-Dichloroethylene => 2,2-Dichloroacetaldehyde. 1,1-Dichloroethylene + NADPH + Oxygen + H+ <=> 2,2-Dichloroacetaldehyde + NADP+ + H2O (R07088, EC 1.14.14.-). Catalysed by cytochrome P450 family 2 subfamily E1: CYP2E1.
  2,2-Dichloroacetaldehyde => S-(2,2-Dichloro-1-hydroxy)ethyl glutathione. 2,2-Dichloroacetaldehyde + Glutathione <=> S-(2,2-Dichloro-1-hydroxy)ethyl glutathione (R07091, EC 2.5.1.18). Catalysed by glutathione S-transferase: 100037663, GSTA1, MGST1, 101106720, 101106976, 101107232, 101107401, 101107831, 101108092, 101108705, 101111397, 101111664, MGST3, 101115083, 101115496, 101115543, MGST2, 101116273, 101118990, 106990219, 114108595, 114108708, 114116333, 121817434, GSTA1-1; prostaglandin-H2 D-isomerase / glutathione transferase: HPGDS; glutathione S-transferase kappa 1: GSTK1; glutathione S-transferase P: 101120874, 105607169.
  1,1-Dichloroethylene => 1,1-Dichloroethylene epoxide. 1,1-Dichloroethylene + NADPH + Oxygen + H+ <=> 1,1-Dichloroethylene epoxide + NADP+ + H2O (R07089, EC 1.14.14.-). Catalysed by cytochrome P450 family 2 subfamily E1: CYP2E1.
  1,1-Dichloroethylene epoxide => 2-(S-Glutathionyl)acetyl chloride. 1,1-Dichloroethylene epoxide + Glutathione <=> 2-(S-Glutathionyl)acetyl chloride + Hydrochloric acid (R07092, EC 2.5.1.18). Catalysed by glutathione S-transferase: 100037663, GSTA1, MGST1, 101106720, 101106976, 101107232, 101107401, 101107831, 101108092, 101108705, 101111397, 101111664, MGST3, 101115083, 101115496, 101115543, MGST2, 101116273, 101118990, 106990219, 114108595, 114108708, 114116333, 121817434, GSTA1-1; prostaglandin-H2 D-isomerase / glutathione transferase: HPGDS; glutathione S-transferase kappa 1: GSTK1; glutathione S-transferase P: 101120874, 105607169.
  2-(S-Glutathionyl)acetyl chloride => 2-(S-Glutathionyl)acetyl glutathione. 2-(S-Glutathionyl)acetyl chloride + Glutathione <=> 2-(S-Glutathionyl)acetyl glutathione + Hydrochloric acid (R07094, EC 2.5.1.18). Catalysed by glutathione S-transferase: 100037663, GSTA1, MGST1, 101106720, 101106976, 101107232, 101107401, 101107831, 101108092, 101108705, 101111397, 101111664, MGST3, 101115083, 101115496, 101115543, MGST2, 101116273, 101118990, 106990219, 114108595, 114108708, 114116333, 121817434, GSTA1-1; prostaglandin-H2 D-isomerase / glutathione transferase: HPGDS; glutathione S-transferase kappa 1: GSTK1; glutathione S-transferase P: 101120874, 105607169.
  1,1-Dichloroethylene => Chloroacetyl chloride. 1,1-Dichloroethylene + NADPH + Oxygen + H+ <=> Chloroacetyl chloride + NADP+ + H2O (R07090, EC 1.14.14.-). Catalysed by cytochrome P450 family 2 subfamily E1: CYP2E1.
  Chloroacetyl chloride => S-(2-Chloroacetyl)glutathione. Chloroacetyl chloride + Glutathione <=> S-(2-Chloroacetyl)glutathione + Hydrochloric acid (R07093, EC 2.5.1.18). Catalysed by glutathione S-transferase: 100037663, GSTA1, MGST1, 101106720, 101106976, 101107232, 101107401, 101107831, 101108092, 101108705, 101111397, 101111664, MGST3, 101115083, 101115496, 101115543, MGST2, 101116273, 101118990, 106990219, 114108595, 114108708, 114116333, 121817434, GSTA1-1; prostaglandin-H2 D-isomerase / glutathione transferase: HPGDS; glutathione S-transferase kappa 1: GSTK1; glutathione S-transferase P: 101120874, 105607169.
  Trichloroethene => TCE epoxide. Trichloroethene + NADPH + Oxygen + H+ <=> TCE epoxide + NADP+ + H2O (R07098, EC 1.14.14.1, 1.14.14.-). Catalysed by cytochrome P450 family 1 subfamily A1: CYP1A1; cytochrome P450 family 1 subfamily A2: 101109214; cytochrome P450 family 2 subfamily E1: CYP2E1.
  Trichloroethene <=> Chloral. Trichloroethene + NADPH + Oxygen + H+ <=> Chloral + NADP+ + H2O (R07099, EC 1.14.14.1, 1.14.14.-). Catalysed by cytochrome P450 family 1 subfamily A1: CYP1A1; cytochrome P450 family 1 subfamily A2: 101109214; cytochrome P450 family 2 subfamily E1: CYP2E1.
  Chloral hydrate => Trichloroacetate. Chloral hydrate + NAD+ <=> Trichloroacetate + NADH + H+ (R07104, EC 1.2.1.5). Catalysed by aldehyde dehydrogenase (NAD(P)+): ALDH3A1 (101108502), 101111922, ALDH3B1 (101112687).
  Chloral hydrate => Trichloroethanol. Chloral hydrate + NADH + H+ <=> Trichloroethanol + NAD+ + H2O (R07105, EC 1.1.1.1). Catalysed by S-(hydroxymethyl)glutathione dehydrogenase / alcohol dehydrogenase: 101112223; alcohol dehydrogenase 1/7: 101111713, 101111965; alcohol dehydrogenase 6: 114115282, 114115283; alcohol dehydrogenase 4: 105605730, 105605903.
  Trichloroethanol <=> Trichloroethanol glucuronide. Trichloroethanol + UDP-glucuronate <=> Trichloroethanol glucuronide + UDP (R07106, EC 2.4.1.17). Catalysed by glucuronosyltransferase: UGT1A6 (100534643), UGT1A1 (100534644), UGT1A3 (100534645), UGT1A4 (100534646), UGT2B7 (100534650), 101116729, 101117163, 101117764, 101118189, 101118447, 101119393, 101119640, 101122788, 101123042, 114112219, 114115345, 121816013, UGT1A9 (442993).
  Trichloroethanol => Trichloroacetate. Trichloroethanol + 2 NADPH + 2 Oxygen + 2 H+ <=> Trichloroacetate + 2 NADP+ + 3 H2O (R07107, EC 1.14.14.-). Catalysed by cytochrome P450 family 2 subfamily E1: CYP2E1.
  Trichloroethene => S-(1,2-Dichlorovinyl)glutathione. Trichloroethene + Glutathione <=> S-(1,2-Dichlorovinyl)glutathione + Hydrochloric acid (R07100, EC 2.5.1.18). Catalysed by glutathione S-transferase: 100037663, GSTA1, MGST1, 101106720, 101106976, 101107232, 101107401, 101107831, 101108092, 101108705, 101111397, 101111664, MGST3, 101115083, 101115496, 101115543, MGST2, 101116273, 101118990, 106990219, 114108595, 114108708, 114116333, 121817434, GSTA1-1; prostaglandin-H2 D-isomerase / glutathione transferase: HPGDS; glutathione S-transferase kappa 1: GSTK1; glutathione S-transferase P: 101120874, 105607169.
  1,2-Dibromoethane => 2-Bromoacetaldehyde. 1,2-Dibromoethane + NADPH + Oxygen + H+ <=> 2-Bromoacetaldehyde + NADP+ + H2O + Hydrobromic acid (R07112, EC 1.14.14.-). Catalysed by cytochrome P450 family 2 subfamily E1: CYP2E1.
  2-Bromoacetaldehyde => S-(Formylmethyl)glutathione. 2-Bromoacetaldehyde + Glutathione <=> S-(Formylmethyl)glutathione + Hydrobromic acid (R07116, EC 2.5.1.18). Catalysed by glutathione S-transferase: 100037663, GSTA1, MGST1, 101106720, 101106976, 101107232, 101107401, 101107831, 101108092, 101108705, 101111397, 101111664, MGST3, 101115083, 101115496, 101115543, MGST2, 101116273, 101118990, 106990219, 114108595, 114108708, 114116333, 121817434, GSTA1-1; prostaglandin-H2 D-isomerase / glutathione transferase: HPGDS; glutathione S-transferase kappa 1: GSTK1; glutathione S-transferase P: 101120874, 105607169.
  1,2-Dibromoethane => Glutathione episulfonium ion. 1,2-Dibromoethane + Glutathione + H+ <=> Glutathione episulfonium ion + 2 Hydrobromic acid (R07113, EC 2.5.1.18). Catalysed by glutathione S-transferase: 100037663, GSTA1, MGST1, 101106720, 101106976, 101107232, 101107401, 101107831, 101108092, 101108705, 101111397, 101111664, MGST3, 101115083, 101115496, 101115543, MGST2, 101116273, 101118990, 106990219, 114108595, 114108708, 114116333, 121817434, GSTA1-1; prostaglandin-H2 D-isomerase / glutathione transferase: HPGDS; glutathione S-transferase kappa 1: GSTK1; glutathione S-transferase P: 101120874, 105607169.
  Aflatoxin B1 => Aflatoxin M1. Aflatoxin B1 + Oxygen + NADPH + H+ <=> Aflatoxin M1 + H2O + NADP+ (R09405, EC 1.14.14.1). Catalysed by cytochrome P450 family 1 subfamily A2: 101109214.
  Aflatoxin B1 => Aflatoxin B1-endo-8,9-epoxide. Aflatoxin B1 + Oxygen + NADPH + H+ <=> Aflatoxin B1-endo-8,9-epoxide + H2O + NADP+ (R09407, EC 1.14.14.1). Catalysed by cytochrome P450 family 1 subfamily A2: 101109214.
  Aflatoxin B1 => Aflatoxin B1-exo-8,9-epoxide. Aflatoxin B1 + Oxygen + NADPH + H+ <=> Aflatoxin B1-exo-8,9-epoxide + H2O + NADP+ (R09408, EC 1.14.14.1). Catalysed by cytochrome P450 family 1 subfamily A2: 101109214.
  Aflatoxin B1-exo-8,9-epoxide => Aflatoxin B1exo-8,9-epoxide-GSH. Aflatoxin B1-exo-8,9-epoxide + Glutathione <=> Aflatoxin B1exo-8,9-epoxide-GSH (R09409, EC 2.5.1.18). Catalysed by glutathione S-transferase: 100037663, GSTA1, MGST1, 101106720, 101106976, 101107232, 101107401, 101107831, 101108092, 101108705, 101111397, 101111664, MGST3, 101115083, 101115496, 101115543, MGST2, 101116273, 101118990, 106990219, 114108595, 114108708, 114116333, 121817434, GSTA1-1; prostaglandin-H2 D-isomerase / glutathione transferase: HPGDS; glutathione S-transferase kappa 1: GSTK1; glutathione S-transferase P: 101120874, 105607169.
  Aflatoxin B1-exo-8,9-epoxide => Aflatoxin B1 diol. Aflatoxin B1-exo-8,9-epoxide + H2O <=> Aflatoxin B1 diol (R09410, EC 3.3.2.9). Catalysed by microsomal epoxide hydrolase: EPHX1.
  Aflatoxin B1 dialdehyde <=> 1,2,3,4-Tetrahydro-alpha,7-dihydroxy-beta-(hydroxymethyl)-9-methoxy-3,4-dioxocyclopenta[c][1]benzopyran-6-propanal (R09412). Catalysed by aflatoxin B1 aldehyde reductase: AKR7A2 (101109421), 105611550.
  1,2,3,4-Tetrahydro-alpha,7-dihydroxy-beta-(hydroxymethyl)-9-methoxy-3,4-dioxocyclopenta[c][1]benzopyran-6-propanal <=> 6-[2,3-Dihydroxy-1-(hydroxymethyl)propyl]-1,2-dihydro-7-hydroxy-9-methoxy-cyclopenta[c][1]benzopyran-3,4-dione (R09414). Catalysed by aflatoxin B1 aldehyde reductase: AKR7A2, 105611550.
  Aflatoxin B1 dialdehyde <=> alpha-(1,2-Dihydroxyethyl)-1,2,3,4-tetrahydro-7-hydroxy-9-methoxy-3,4-dioxocyclopenta[c][1]benzopyran-6-acetaldehyde (R09413). Catalysed by aflatoxin B1 aldehyde reductase: AKR7A2, 105611550.
  alpha-(1,2-Dihydroxyethyl)-1,2,3,4-tetrahydro-7-hydroxy-9-methoxy-3,4-dioxocyclopenta[c][1]benzopyran-6-acetaldehyde <=> 6-[2,3-Dihydroxy-1-(hydroxymethyl)propyl]-1,2-dihydro-7-hydroxy-9-methoxy-cyclopenta[c][1]benzopyran-3,4-dione (R09415). Catalysed by aflatoxin B1 aldehyde reductase: AKR7A2, 105611550.
  7,12-Dimethylbenz[a]anthracene => 1a,11b-Dihydro-4,9-dimethylbenz[a]anthra[3,4-b]oxirene. 7,12-Dimethylbenz[a]anthracene + Oxygen + NADPH + H+ <=> 1a,11b-Dihydro-4,9-dimethylbenz[a]anthra[3,4-b]oxirene + H2O + NADP+ (R09416, EC 1.14.14.1). Catalysed by cytochrome P450 family 1 subfamily B1: 101119706.
  1a,11b-Dihydro-4,9-dimethylbenz[a]anthra[3,4-b]oxirene => trans-3,4-Dihydro-3,4-dihydroxy-7,12-dimethylbenz[a]anthracene. 1a,11b-Dihydro-4,9-dimethylbenz[a]anthra[3,4-b]oxirene + H2O <=> trans-3,4-Dihydro-3,4-dihydroxy-7,12-dimethylbenz[a]anthracene (R09417, EC 3.3.2.9). Catalysed by microsomal epoxide hydrolase: EPHX1.
  trans-3,4-Dihydro-3,4-dihydroxy-7,12-dimethylbenz[a]anthracene => (1aalpha,2beta,3alpha,11calpha)-1a,2,3,11c-Tetrahydro-6,11-dimethylbenzo[6,7]phenanthro[3,4-b]oxirene-2,3-diol. trans-3,4-Dihydro-3,4-dihydroxy-7,12-dimethylbenz[a]anthracene + Oxygen + NADPH + H+ <=> (1aalpha,2beta,3alpha,11calpha)-1a,2,3,11c-Tetrahydro-6,11-dimethylbenzo[6,7]phenanthro[3,4-b]oxirene-2,3-diol + H2O + NADP+ (R09418, EC 1.14.14.1). Catalysed by cytochrome P450 family 1 subfamily A1: CYP1A1; cytochrome P450 family 1 subfamily B1: 101119706.
  4-(N-Nitrosomethylamino)-1-(3-pyridyl)-1-butanone => 4-(Methylnitrosamino)-1-(3-pyridyl)-1-butanol. 4-(N-Nitrosomethylamino)-1-(3-pyridyl)-1-butanone + NADPH + H+ <=> 4-(Methylnitrosamino)-1-(3-pyridyl)-1-butanol + NADP+ (R09420, EC 1.1.1.146, 1.1.1.184). Catalysed by carbonyl reductase 1: 101114408, 101114663, 101115172, 114110594; carbonyl reductase 2: 101107035; carbonyl reductase 3: 101115420; corticosteroid 11-beta-dehydrogenase isozyme 1: HSD11B1L (101109443), HSD11B1 (443409).
  Links 4-(Methylnitrosamino)-1-(3-pyridyl)-1-butanol and 4-(Methylnitrosamino)-1-(3-pyridyl)-1-butanol glucuronide. 4-(Methylnitrosamino)-1-(3-pyridyl)-1-butanol + UDP-glucuronate <=> 4-(Methylnitrosamino)-1-(3-pyridyl)-1-butanol glucuronide + UDP (R09426, EC 2.4.1.17). Catalysed by glucuronosyltransferase: UGT1A6, UGT1A1, UGT1A3, UGT1A4, UGT2B7, 101116729, 101117163, 101117764, 101118189, 101118447, 101119393, 101119640, 101122788, 101123042, 114112219, 114115345, 121816013, UGT1A9.
  Links 4-(Methylnitrosamino)-1-(3-pyridyl)-1-butanol and NNAL-N-glucuronide. 4-(Methylnitrosamino)-1-(3-pyridyl)-1-butanol + UDP-glucuronate <=> NNAL-N-glucuronide + UDP (R09427, EC 2.4.1.17). Catalysed by glucuronosyltransferase: UGT1A6, UGT1A1, UGT1A3, UGT1A4, UGT2B7, 101116729, 101117163, 101117764, 101118189, 101118447, 101119393, 101119640, 101122788, 101123042, 114112219, 114115345, 121816013, UGT1A9.
  4-(N-Nitrosomethylamino)-1-(3-pyridyl)-1-butanone => 4-[(Hydroxymethyl)nitrosoamino]-1-(3-pyridinyl)-1-butanone. 4-(N-Nitrosomethylamino)-1-(3-pyridyl)-1-butanone + Oxygen + NADPH + H+ <=> 4-[(Hydroxymethyl)nitrosoamino]-1-(3-pyridinyl)-1-butanone + H2O + NADP+ (R09421, EC 1.14.14.-). Catalysed by cytochrome P450 family 2 subfamily E1: CYP2E1.
  4-(N-Nitrosomethylamino)-1-(3-pyridyl)-1-butanone => 4-Hydroxy-4-(methylnitrosoamino)-1-(3-pyridinyl)-1-butanone. 4-(N-Nitrosomethylamino)-1-(3-pyridyl)-1-butanone + Oxygen + NADPH + H+ <=> 4-Hydroxy-4-(methylnitrosoamino)-1-(3-pyridinyl)-1-butanone + H2O + NADP+ (R09423, EC 1.14.14.1). Catalysed by cytochrome P450 family 1 subfamily A1: CYP1A1.
  7-Hydroxymethyl-12-methylbenz[a]anthracene => 7-Hydroxymethyl-12-methylbenz[a]anthracene sulfate. 7-Hydroxymethyl-12-methylbenz[a]anthracene + 3'-Phosphoadenylyl sulfate <=> 7-Hydroxymethyl-12-methylbenz[a]anthracene sulfate + Adenosine 3',5'-bisphosphate (R09444, EC 2.8.2.14). Catalysed by bile-salt sulfotransferase: 101119842, 101120103.
  7,12-Dimethylbenz[a]anthracene => 7,12-Dimethylbenz[a]anthracene 5,6-oxide. 7,12-Dimethylbenz[a]anthracene + Oxygen + NADPH + H+ <=> 7,12-Dimethylbenz[a]anthracene 5,6-oxide + H2O + NADP+ (R09442, EC 1.14.14.1). Catalysed by cytochrome P450 family 1 subfamily A1: CYP1A1; cytochrome P450 family 1 subfamily B1: 101119706.
  7,12-Dimethylbenz[a]anthracene 5,6-oxide => trans-5,6-Dihydro-5,6-dihydroxy-7,12-dimethylbenz[a]anthracene. 7,12-Dimethylbenz[a]anthracene 5,6-oxide + H2O <=> trans-5,6-Dihydro-5,6-dihydroxy-7,12-dimethylbenz[a]anthracene (R09443, EC 3.3.2.9). Catalysed by microsomal epoxide hydrolase: EPHX1.

Name of this pathway: Metabolism of xenobiotics by cytochrome P450 - Ovis aries (sheep)
KEGG pathway oas00980
Class: Metabolism > Xenobiotics biodegradation and metabolism
